Non-phosphorylated Entner-Doudoroff pathway in Euhalothece natronophila Z-M001

Genome GCF_007904085.1 (Cyanobacteriota); 5 of 11 orthologous groups present.

- GntF, Gluconate kinase (COG1070; EC 2.7.1.12): FRE64_RS15240 (WP_146297015.1, 414 aa)
  D-gluconate + ATP = 6-phospho-D-gluconate + ADP + H(+)
- Gad, Gluconate dehydratase (COG4948; EC 4.2.1.39): FRE64_RS02030 (WP_146294430.1, 304 aa), FRE64_RS09455 (WP_146295839.1, 349 aa)
  D-gluconate = 2-dehydro-3-deoxy-D-gluconate + H2O
- CutA, Glyceraldehyde dehydrogenase large chain (COG1529; EC 1.2.99.8): FRE64_RS00990 (WP_146294254.1, 710 aa)
  D-glyceraldehyde + A + H2O = (R)-glycerate + AH2 + H(+)
- CutB, Glyceraldehyde dehydrogenase medium chain (COG1319; EC 1.2.99.8): FRE64_RS00995 (WP_146294255.1, 331 aa)
  D-glyceraldehyde + A + H2O = (R)-glycerate + AH2 + H(+)
- CutC, Glyceraldehyde dehydrogenase small chain (COG2080; EC 1.2.99.8): FRE64_RS01000 (WP_146294256.1, 191 aa)
  D-glyceraldehyde + A + H2O = (R)-glycerate + AH2 + H(+)
Not found in this genome: Gdh (COG1063), Gld (COG2303), Gnl (COG3386), GntK (COG3265), GckA (COG2379), GarK (COG1929)
